Pentose and glucuronate interconversions - Legionella hackeliae
KEGG pathway lha00040
Organism: Legionella hackeliae (Prokaryotes > Bacteria > other Gammaproteobacteria > Legionella)
The steps and any description are KEGG's general ones. This genome's genes are matched to them by orthology.
Class: Metabolism > Carbohydrate metabolism

[Reactions]
- UDP-glucose <=> UDP-glucuronate. UDP-glucose + H2O + 2 NAD+ <=> UDP-glucuronate + 2 NADH + 2 H+ (R00286, EC 1.1.1.22). Catalysed by UDPglucose 6-dehydrogenase: udg (LHA_2182).
- D-Glucose 1-phosphate => UDP-glucose. UTP + D-Glucose 1-phosphate <=> Diphosphate + UDP-glucose (R00289, EC 2.7.7.9). Catalysed by UTP--glucose-1-phosphate uridylyltransferase: gtaB (LHA_2181).
- D-Ribulose 5-phosphate <=> D-Xylulose 5-phosphate (R01529, EC 5.1.3.1). Catalysed by ribulose-phosphate 3-epimerase: rpe (LHA_1136).
